L-histidine degradation into L-glutamate in Labedella phragmitis

Class: Amino-acid degradation. Proteins placed by automatic annotation (unreviewed entries).

Sub-pathway: N-formimidoyl-L-glutamate from L-histidine
Step 2 of 3: urocanate hydratase (EC 4.2.1.49). Genes: hutU (ELQ90_03230, A0A444PYT4)
  4-imidazolone-5-propanoate = trans-urocanate + H2O [RHEA:13101]
Step 3 of 3: imidazolonepropionase (EC 3.5.2.7). Genes: hutI (ELQ90_03245, A0A3S3ZD93)
  4-imidazolone-5-propanoate + H2O = N-formimidoyl-L-glutamate [RHEA:23660]
